Organism: Saccharum spontaneum
Source: MapMan bin assignment (PLAZA 5.0)

Genes assigned to this bin (3):
- Sspon.03G0034940-2C
- Sspon.03G0034940-1B
- Sspon.03G0042900-1C

MapMan bin: Vesicle trafficking > post-Golgi trafficking > vesicle tethering > RAB-GTPase membrane association > RAB-GTPase geranylgeranyltransferase (RGT) complex > accessory subunit
Identifier: 22.3.4.4.1.3
Parent bin: Vesicle trafficking > post-Golgi trafficking > vesicle tethering > RAB-GTPase membrane association > RAB-GTPase geranylgeranyltransferase (RGT) complex
